MapMan bin: Protein translocation > nucleus > nucleocytoplasmic transport > nuclear pore complex (NPC) > linker subcomplex > scaffold nucleoporin (NUP93)
Species: Oryza brachyantha
Database: MapMan bin assignment (PLAZA 5.0)
Identifier: 23.5.1.1.3.1
Parent bin: Protein translocation > nucleus > nucleocytoplasmic transport > nuclear pore complex (NPC) > linker subcomplex

Genes assigned to this bin (1):
- LOC102722663 (nuclear pore complex protein NUP93A-like)
